Organism: Escherichia coli (strain SMS-3-5 / SECEC)
Category: Metabolite Pathway / Metabolic
Propagated by homology from SMP0000984

Description:
Threhalose biosynthesis begins with an Alpha-D-glucose-1-phosphate interacting with an ATP through a glucose-1-phosphate adenylyltransferase resulting in the release of a pyrophosphate and an ADP-glucose. The latter compound interacts in a reversible reaction with an amylose through a glycogen synthase resulting in the release of an ADP and an amylose. Amylose then interacts in a reversible reaction with 1,4-α-glucan branching enzyme resulting in a glycogen Glycogen can also be produced by a reversible reaction with Amylose through a maltodextrin phosphorylase, releasing a phosphate and a glycogen. Glycogen is then transformed into trehalose through a glycogen debranching enzyme. Alpha Alpha Trehalose can be degraded by reacting with with a water molecule through a cytoplasmic trehalase resulting in the release of a Beta-D-glucose and an Alpha-D-glucose.phosphorylated resulting in a Beta-D-glucose 6-phosphate. This compound is phosphorylated and can then join glycolysis Alpha Alpha Trehalose can be degraded in the periplasmic space by reacting with with a water molecule through a periplasmic trehalase resulting in the release of a Beta-D-glucose and an Alpha-D-glucose. The beta-D-glucose can be transported into the cytosol through a PTS permease where it is phosphorylated resulting in a Beta-D-glucose 6-phosphate. This compound can then join glycolysis

Compounds and other labels in the diagram:
Adenosine diphosphate; Adenosine triphosphate; ADP-glucose; Amylose; Fructose 1,6-bisphosphate; Glycogen; Hydrogen Ion; Magnesium; Phosphate; Pyridoxal 5'-phosphate; Pyrophosphate; Water; α,α-trehalose; α-D-Glucose; α-D-glucose-1-phosphate; β-D-Glucose; β-D-Glucose 6-phosphate

Reactions among these elements:
1. 4 Amylose => Glycogen + 2 α-D-Glucose; catalyst: Glycogen debranching enzyme
2. Glycogen <=> α,α-trehalose; catalyst: glycogen debranching enzyme
3. α,α-trehalose + Water => α-D-Glucose + β-D-Glucose; catalyst: cytoplasmic trehalase, periplasmic trehalase
4. α-D-Glucose <=> β-D-Glucose

Pathway: Secondary Metabolites: Trehalose Biosynthesis and Metabolism (SMP0645081, PW685426)